MapMan bin: RNA processing > RNA 3'-end processing > mRNA polyadenylation > Cleavage and Polyadenylation Specificity Factor (CPSF) complex > component CPSF30/Yth1
Species: Vaccinium macrocarpon
Database: MapMan bin assignment (PLAZA 5.0)
Identifier: 16.3.1.2.5
Parent bin: RNA processing > RNA 3'-end processing > mRNA polyadenylation > Cleavage and Polyadenylation Specificity Factor (CPSF) complex

Genes assigned to this bin (1):
- vmacro03397
